A KEGG organism pathway
Organism: Abyssogena phaseoliformis symbiont (Prokaryotes > Bacteria > other Gammaproteobacteria > unclassified Gammaproteobacteria)
Derived from the reference map by orthology, which does not show that the pathway is active here.

## Reaction sequence 1
Step 1: Pantothenate => D-4'-Phosphopantothenate. ATP + Pantothenate <=> ADP + D-4'-Phosphopantothenate (R03018, EC 2.7.1.33). Catalysed by type III pantothenate kinase: coaX (CVPH_0285).
Step 2: D-4'-Phosphopantothenate => (R)-4'-Phosphopantothenoyl-L-cysteine. CTP + D-4'-Phosphopantothenate + L-Cysteine <=> CMP + Diphosphate + (R)-4'-Phosphopantothenoyl-L-cysteine (R04231, EC 6.3.2.5). Catalysed by phosphopantothenoylcysteine decarboxylase / phosphopantothenate---cysteine ligase: coaBC (CVPH_0973).
Step 3: (R)-4'-Phosphopantothenoyl-L-cysteine => Pantetheine 4'-phosphate. (R)-4'-Phosphopantothenoyl-L-cysteine <=> Pantetheine 4'-phosphate + CO2 (R03269, EC 4.1.1.36). Catalysed by phosphopantothenoylcysteine decarboxylase / phosphopantothenate---cysteine ligase: coaBC.
Step 4: Pantetheine 4'-phosphate <=> Dephospho-CoA. ATP + Pantetheine 4'-phosphate <=> Diphosphate + Dephospho-CoA (R03035, EC 2.7.7.3). Catalysed by pantetheine-phosphate adenylyltransferase: coaD (CVPH_0303).
Step 5: Dephospho-CoA => CoA. ATP + Dephospho-CoA <=> ADP + CoA (R00130, EC 2.7.1.24). Catalysed by dephospho-CoA kinase: coaE (CVPH_1408).

## Reaction sequence 2 (genes listed for only part of it)
Step 1: L-Valine <=> 3-Methyl-2-oxobutanoic acid. L-Valine + 2-Oxoglutarate <=> 3-Methyl-2-oxobutanoic acid + L-Glutamate (R01214, EC 2.6.1.42). Catalysed by branched-chain amino acid aminotransferase: ilvE (CVPH_0610).
Step 2: 3-Methyl-2-oxobutanoic acid => 2-Dehydropantoate. 5,10-Methylenetetrahydrofolate + 3-Methyl-2-oxobutanoic acid + H2O <=> Tetrahydrofolate + 2-Dehydropantoate (R01226, EC 2.1.2.11). Catalysed by 3-methyl-2-oxobutanoate hydroxymethyltransferase: panB (CVPH_0372).
Step 3: 2-Dehydropantoate <=> (R)-Pantoate. Reaction R02472. No gene is listed for this step.
Step 4: New starting compound: L-Aspartate => beta-Alanine. L-Aspartate <=> beta-Alanine + CO2 (R00489, EC 4.1.1.11). Catalysed by aspartate 1-decarboxylase: panD (CVPH_1046).
Step 5: (R)-Pantoate + beta-Alanine => Pantothenate. ATP + (R)-Pantoate + beta-Alanine <=> AMP + Diphosphate + Pantothenate (R02473, EC 6.3.2.1). Catalysed by pantoate--beta-alanine ligase: panC (CVPH_0373).

## Further reactions
  CoA + Apo-[acyl-carrier protein] => Acyl-carrier protein + Adenosine 3',5'-bisphosphate. CoA + Apo-[acyl-carrier protein] <=> Adenosine 3',5'-bisphosphate + Acyl-carrier protein (R01625, EC 2.7.8.7). Catalysed by holo-[acyl-carrier protein] synthase: acpS (CVPH_0577).
  Pyruvate => (S)-2-Acetolactate. (S)-2-Acetolactate + CO2 <=> 2 Pyruvate (R00226, EC 2.2.1.6). Catalysed by acetolactate synthase I/II/III large subunit: CVPH_0418, CVPH_0796; acetolactate synthase I/III small subunit: ilvH (CVPH_0419).
  (S)-2-Acetolactate => (R)-2,3-Dihydroxy-3-methylbutanoate. (R)-2,3-Dihydroxy-3-methylbutanoate + NADP+ <=> (S)-2-Acetolactate + NADPH + H+ (R04439, EC 1.1.1.86). Catalysed by ketol-acid reductoisomerase: ilvC (CVPH_0420).
  (R)-2,3-Dihydroxy-3-methylbutanoate => 3-Methyl-2-oxobutanoic acid. (R)-2,3-Dihydroxy-3-methylbutanoate <=> 3-Methyl-2-oxobutanoic acid + H2O (R04441, EC 4.2.1.9). Catalysed by dihydroxy-acid dehydratase: ilvD (CVPH_0676).
  Pantetheine => Pantetheine 4'-phosphate. ATP + Pantetheine <=> ADP + Pantetheine 4'-phosphate (R02971, EC 2.7.1.33). Catalysed by type III pantothenate kinase: coaX.
  N-((R)-Pantothenoyl)-L-cysteine => (R)-4'-Phosphopantothenoyl-L-cysteine. ATP + N-((R)-Pantothenoyl)-L-cysteine <=> ADP + (R)-4'-Phosphopantothenoyl-L-cysteine (R04391, EC 2.7.1.33). Catalysed by type III pantothenate kinase: coaX.

This pathway is Pantothenate and CoA biosynthesis - Abyssogena phaseoliformis symbiont.
KEGG pathway aphf00770
Class: Metabolism > Metabolism of cofactors and vitamins

## Modules complete in this genome
  Valine/isoleucine biosynthesis, pyruvate => valine / 2-oxobutanoate => isoleucine (M00019)
  Coenzyme A biosynthesis, pantothenate => CoA (M00120)
